D-Glutamine and D-glutamate metabolism in Thermoproteus tenax Kra 1
Subsystem of KBase model GCF_000253055.1, a genome-scale metabolic model of Thermoproteus tenax Kra 1. It holds 3 reactions.
The model file names no subsystems; reactions are grouped by the subsystem or pathway that their identifiers have in BiGG, VMH, KEGG or MetaCyc, so a group may be only a fragment of its pathway.

- L-Glutamate -> D-Glutamate in the cytosol. glutamate racemase (EC 5.1.1.3), no gene assigned.
- ATP + D-Glutamate + UDP-N-acetylmuramoyl-L-alanine -> ADP + Phosphate + H+ + UDP-N-acetylmuramoyl-L-alanyl-D-glutamate in the cytosol. UDP-N-acetylmuramoyl-L-alanine:D-glutamate ligase(ADP-forming) (EC 6.3.2.9), no gene assigned.
- ATP + L-Alanine + UDP-MurNAc -> ADP + Phosphate + H+ + UDP-N-acetylmuramoyl-L-alanine in the cytosol. UDP-N-acetylmuramate:L-alanine ligase (ADP-forming) (EC 6.3.2.8), no gene assigned.